AMP biosynthesis via de novo pathway in Rathayibacter caricis DSM 15933

Class: Purine metabolism. Proteins placed by automatic annotation (unreviewed entries).

Sub-pathway: AMP from IMP
Step 1 of 2: adenylosuccinate synthase (EC 6.3.4.4). Genes: purA (C1I63_03860, A0A2T4UR98)
  IMP + L-aspartate + GTP = N(6)-(1,2-dicarboxyethyl)-AMP + GDP + phosphate + 2 H(+) [RHEA:15753]
